UMP biosynthesis via de novo pathway in Gossypium aridum

Class: Pyrimidine metabolism. Proteins placed by automatic annotation (unreviewed entries).

Sub-pathway: UMP from orotate
Step 2 of 2: orotidine-5'-phosphate decarboxylase (EC 4.1.1.23); orotate phosphoribosyltransferase (EC 2.4.2.10). Genes: Goari_010719 (A0A7J8Y1P0), Goari_001167 (A0A7J8YKN5)
  orotidine 5'-phosphate + H(+) = UMP + CO2 [RHEA:11596]
  orotidine 5'-phosphate + diphosphate = orotate + 5-phospho-alpha-D-ribose 1-diphosphate [RHEA:10380]

Not placed at a step:
Other members. Genes: Goari_010719 (A0A7J8Y0X7), Goari_001167 (A0A7J8YIV2)
